Organism: Populus trichocarpa
Source: PlantRegMap
Method: promoter scan with the factor's binding motif, no further support

Genes with the motif in their promoter (697):
Potri.013G030600, Potri.019G020300, Potri.012G098700, Potri.002G206200, Potri.002G134300, Potri.014G042800, Potri.012G116500, Potri.016G011300, Potri.014G114000, Potri.005G010000, Potri.004G189400, Potri.004G116400, Potri.018G121700, Potri.011G016700, Potri.008G057200, Potri.005G162400, Potri.005G222000, Potri.006G158700, Potri.010G241800, Potri.015G014900, Potri.015G076500, Potri.009G140400, Potri.005G086200, Potri.015G028400, Potri.008G194000,
Potri.007G008100, Potri.001G430300, Potri.017G024700, Potri.001G141600, Potri.006G100800, Potri.015G087900, Potri.012G071900, Potri.001G191500, Potri.010G242000, Potri.012G006100, Potri.010G216000, Potri.004G122700, Potri.002G263600, Potri.005G165600, Potri.014G164600, Potri.006G055800, Potri.001G134000, Potri.005G213500, Potri.002G227800, Potri.002G055300, Potri.005G139000, Potri.015G074800, Potri.013G118100, Potri.007G093800, Potri.006G142800,
Potri.010G115100, Potri.003G011500, Potri.001G054800, Potri.001G305500, Potri.014G078700, Potri.009G029700, Potri.003G025800, Potri.003G137100, Potri.002G230800, Potri.014G063000, Potri.004G092400, Potri.007G115600, Potri.T140000, Potri.002G187900, Potri.010G056900, Potri.007G001400, Potri.005G016300, Potri.013G037600, Potri.003G215800, Potri.017G103600, Potri.005G153500, Potri.003G053300, Potri.001G128200, Potri.001G299000, Potri.002G166800,
Potri.011G063600, Potri.003G120600, Potri.003G194400, Potri.001G221400, Potri.010G194100, Potri.003G007500, Potri.T037000, Potri.018G143500, Potri.008G062700, Potri.001G408600, Potri.002G164000, Potri.019G056000, Potri.006G055300, Potri.001G465300, Potri.017G142200, Potri.018G039200, Potri.010G035000, Potri.009G069200, Potri.010G203900, Potri.001G098200, Potri.008G175000, Potri.001G367300, Potri.017G155100, Potri.014G040500, Potri.019G086100,
Potri.011G120000, Potri.016G059600, Potri.014G131300, Potri.010G123900, Potri.013G146300, Potri.006G112500, Potri.009G055600, Potri.019G089400, Potri.003G019700, Potri.011G150400, Potri.016G012000, Potri.010G207100, Potri.003G092200, Potri.004G003400, Potri.012G105100, Potri.004G219400, Potri.T003500, Potri.T170300, Potri.010G221400, Potri.012G029100, Potri.010G170500, Potri.014G128300, Potri.017G028800, Potri.002G093700, Potri.001G086500,
Potri.003G050100, Potri.016G099700, Potri.003G054600, Potri.009G013600, Potri.007G040300, Potri.016G015600, Potri.001G134800, Potri.006G281100, Potri.006G049700, Potri.001G389300, Potri.T030900, Potri.005G134000, Potri.014G033800, Potri.019G127700, Potri.016G046500, Potri.001G057100, Potri.018G000700, Potri.019G023800, Potri.018G064700, Potri.004G018000, Potri.013G039900, Potri.005G240400, Potri.012G084300, Potri.010G038400, Potri.008G009100,
Potri.004G133800, Potri.T182100, Potri.005G222100, Potri.014G076900, Potri.008G119100, Potri.003G008300, Potri.T181200, Potri.012G065000, Potri.012G099900, Potri.014G013900, Potri.015G112400, Potri.012G028100, Potri.005G234300, Potri.004G027200, Potri.018G073600, Potri.007G070700, Potri.001G118000, Potri.014G065800, Potri.006G190400, Potri.017G118600, Potri.005G256500, Potri.001G235900, Potri.012G036700, Potri.017G069000, Potri.001G449100,
Potri.017G043100, Potri.T143500, Potri.009G079000, Potri.009G080200, Potri.013G119200, Potri.015G079500, Potri.016G106200, Potri.015G104600, Potri.002G224000, Potri.012G030000, Potri.T148000, Potri.006G070700, Potri.014G117600, Potri.T181900, Potri.015G040700, Potri.004G071600, Potri.018G021700, Potri.009G067300, Potri.002G247400, Potri.T054900, Potri.002G203900, Potri.002G248400, Potri.001G259000, Potri.003G105600, Potri.014G051200,
Potri.018G105900, Potri.002G261000, Potri.018G023200, Potri.019G036300, Potri.005G139800, Potri.006G144700, Potri.002G245800, Potri.008G210000, Potri.001G371900, Potri.008G078600, Potri.009G075700, Potri.018G093000, Potri.003G162000, Potri.010G014600, Potri.001G454200, Potri.004G054200, Potri.015G000600, Potri.015G115500, Potri.014G086800, Potri.006G208400, Potri.001G095100, Potri.018G001000, Potri.010G240900, Potri.010G227300, Potri.004G084200,
Potri.003G157600, Potri.005G100600, Potri.003G017300, Potri.007G077900, Potri.003G200200, Potri.009G014900, Potri.015G144200, Potri.014G134800, Potri.006G205500, Potri.002G236800, Potri.001G157300, Potri.001G384000, Potri.010G125000, Potri.009G170500, Potri.010G163300, Potri.T007600, Potri.002G190900, Potri.010G218100, Potri.003G197700, Potri.008G213100, Potri.006G092900, Potri.001G213800, Potri.T048600, Potri.009G004300, Potri.012G070100,
Potri.003G120400, Potri.T113400, Potri.004G179700, Potri.002G041000, Potri.012G000800, Potri.018G005900, Potri.004G001400, Potri.010G065800, Potri.002G059700, Potri.003G099000, Potri.003G054300, Potri.012G044100, Potri.017G152100, Potri.008G112100, Potri.005G230500, Potri.018G113200, Potri.001G153500, Potri.003G196600, Potri.005G172900, Potri.016G109100, Potri.002G023800, Potri.T172200, Potri.003G015600, Potri.006G212800, Potri.010G194000,
Potri.008G205000, Potri.007G106900, Potri.T036100, Potri.006G225500, Potri.006G206800, Potri.006G018500, Potri.001G259500, Potri.T061700, Potri.004G046100, Potri.014G070100, Potri.017G133500, Potri.T134400, Potri.013G023300, Potri.015G069900, Potri.017G138600, Potri.012G116400, Potri.006G136200, Potri.003G145700, Potri.008G197000, Potri.002G208200, Potri.005G000900, Potri.001G058800, Potri.004G176200, Potri.013G157300, Potri.017G080800,
Potri.014G185600, Potri.010G140600, Potri.018G087300, Potri.014G090400, Potri.003G146500, Potri.012G065500, Potri.T106100, Potri.015G017100, Potri.003G109300, Potri.003G100600, Potri.010G127100, Potri.010G152600, Potri.004G028100, Potri.002G227500, Potri.006G019900, Potri.014G065400, Potri.013G157600, Potri.019G108600, Potri.009G121600, Potri.011G131100, Potri.019G033300, Potri.004G231400, Potri.014G113800, Potri.012G127000, Potri.001G334800,
Potri.006G227200, Potri.006G203300, Potri.017G026600, Potri.T180400, Potri.003G012600, Potri.007G061000, Potri.007G037900, Potri.012G067000, Potri.T024600, Potri.T071800, Potri.016G118500, Potri.010G200300, Potri.011G141200, Potri.014G113000, Potri.005G043700, Potri.015G022300, Potri.012G030500, Potri.002G193800, Potri.011G153700, Potri.017G058400, Potri.003G062200, Potri.019G039900, Potri.001G348600, Potri.018G122300, Potri.014G061700,
Potri.002G018000, Potri.005G109800, Potri.T181800, Potri.011G068000, Potri.017G051800, Potri.003G008100, Potri.018G121900, Potri.015G119500, Potri.001G154000, Potri.018G071700, Potri.015G004500, Potri.004G178500, Potri.T063800, Potri.015G054100, Potri.008G080000, Potri.001G022600, Potri.003G032300, Potri.009G012700, Potri.013G027600, Potri.003G140700, Potri.012G048800, Potri.T164800, Potri.002G236400, Potri.T111200, Potri.001G259700,
Potri.008G209100, Potri.010G233900, Potri.014G171200, Potri.005G185100, Potri.011G033900, Potri.001G171900, Potri.018G152300, Potri.004G187800, Potri.007G001500, Potri.001G155600, Potri.001G409600, Potri.008G060100, Potri.012G145100, Potri.014G094300, Potri.004G205000, Potri.005G133200, Potri.012G029700, Potri.006G056100, Potri.001G029600, Potri.017G142500, Potri.006G065300, Potri.005G009000, Potri.004G153100, Potri.006G084800, Potri.T091500,
Potri.015G099400, Potri.002G136500, Potri.014G096700, Potri.015G141800, Potri.017G096900, Potri.014G105000, Potri.009G019800, Potri.T141100, Potri.001G065100, Potri.016G022600, Potri.006G249000, Potri.001G107900, Potri.001G456400, Potri.010G179600, Potri.005G254000, Potri.010G169500, Potri.010G219200, Potri.001G300900, Potri.005G255600, Potri.003G175200, Potri.006G156900, Potri.002G158400, Potri.019G014400, Potri.010G167700, Potri.004G191300,
Potri.003G023500, Potri.004G235900, Potri.009G165900, Potri.003G021700, Potri.006G052100, Potri.001G447600, Potri.003G132900, Potri.008G074700, Potri.009G105700, Potri.008G099500, Potri.019G088700, Potri.002G259000, Potri.007G101600, Potri.017G078100, Potri.011G164200, Potri.011G106900, Potri.006G249100, Potri.017G045600, Potri.010G068800, Potri.002G208300, Potri.T144400, Potri.016G107800, Potri.009G004200, Potri.001G377200, Potri.005G167800,
Potri.T168800, Potri.017G045800, Potri.001G164800, Potri.011G083900, Potri.002G217100, Potri.018G038700, Potri.007G051000, Potri.018G119300, Potri.012G011700, Potri.012G142200, Potri.002G028300, Potri.013G153500, Potri.004G154400, Potri.001G386600, Potri.015G063200, Potri.018G095600, Potri.001G390100, Potri.016G017900, Potri.002G236500, Potri.006G019700, Potri.012G046700, Potri.T125400, Potri.014G171900, Potri.014G096800, Potri.T115700,
Potri.T024800, Potri.006G172000, Potri.015G120500, Potri.016G011900, Potri.012G095700, Potri.T170000, Potri.002G198000, Potri.009G029600, Potri.008G109300, Potri.015G105500, Potri.018G039100, Potri.018G006700, Potri.013G032800, Potri.003G191000, Potri.006G281200, Potri.003G090000, Potri.005G184400, Potri.010G132400, Potri.001G037600, Potri.002G156600, Potri.002G026200, Potri.003G104900, Potri.002G189400, Potri.003G201900, Potri.018G059400,
Potri.009G010100, Potri.002G031600, Potri.002G203200, Potri.016G061400, Potri.005G244800, Potri.005G257000, Potri.009G029800, Potri.002G223400, Potri.003G094200, Potri.015G131100, Potri.007G029900, Potri.008G085500, Potri.003G156700, Potri.003G027700, Potri.009G078100, Potri.010G195000, Potri.007G029800, Potri.019G115400, Potri.010G197600, Potri.016G143600, Potri.T128500, Potri.001G210800, Potri.004G189900, Potri.011G166200, Potri.008G209200,
Potri.009G022300, Potri.010G215900, Potri.004G234500, Potri.019G044800, Potri.014G077600, Potri.012G084200, Potri.009G043200, Potri.005G017900, Potri.014G055100, Potri.013G035000, Potri.011G125700, Potri.001G229200, Potri.010G177600, Potri.005G220500, Potri.004G074200, Potri.002G140200, Potri.015G017600, Potri.006G242800, Potri.019G035500, Potri.012G030100, Potri.011G087600, Potri.001G094900, Potri.014G194500, Potri.006G168300, Potri.001G020400,
Potri.008G062500, Potri.002G100500, Potri.009G014600, Potri.007G086500, Potri.019G045600, Potri.016G099200, Potri.010G066600, Potri.016G031600, Potri.T110400, Potri.002G260900, Potri.T047400, Potri.014G045000, Potri.007G117900, Potri.017G091600, Potri.017G103200, Potri.002G176600, Potri.005G146400, Potri.019G036400, Potri.008G211400, Potri.011G130400, Potri.019G065200, Potri.005G009100, Potri.005G190300, Potri.014G186000, Potri.009G030300,
Potri.001G199100, Potri.001G395000, Potri.007G007800, Potri.001G385600, Potri.T160800, Potri.001G320400, Potri.001G146200, Potri.004G025000, Potri.002G072100, Potri.001G225600, Potri.018G118800, Potri.003G162300, Potri.015G053800, Potri.010G020100, Potri.002G188200, Potri.011G003200, Potri.002G192100, Potri.004G074100, Potri.019G029400, Potri.001G110100, Potri.008G223200, Potri.014G067300, Potri.016G143700, Potri.T007900, Potri.015G017700,
Potri.007G066200, Potri.001G261600, Potri.T104700, Potri.008G212100, Potri.001G349300, Potri.010G079600, Potri.T164900, Potri.006G100500, Potri.008G049000, Potri.015G120600, Potri.018G037000, Potri.008G155400, Potri.014G047300, Potri.017G150900, Potri.009G126200, Potri.011G043600, Potri.016G001600, Potri.015G050400, Potri.001G128700, Potri.016G131200, Potri.015G016400, Potri.005G033300, Potri.001G190400, Potri.001G129700, Potri.014G028000,
Potri.018G148900, Potri.006G148200, Potri.019G045400, Potri.001G428500, Potri.014G033300, Potri.010G082500, Potri.001G365200, Potri.014G032000, Potri.T146200, Potri.001G218100, Potri.008G013600, Potri.004G150400, Potri.004G014500, Potri.009G154600, Potri.014G063100, Potri.008G025100, Potri.018G048100, Potri.009G081800, Potri.017G140100, Potri.001G310600, Potri.010G250200, Potri.003G027400, Potri.011G052700, Potri.004G221700, Potri.015G015100,
Potri.018G006600, Potri.014G184700, Potri.010G012200, Potri.001G126900, Potri.007G066100, Potri.001G325700, Potri.005G094700, Potri.003G012400, Potri.008G225700, Potri.005G107900, Potri.010G180700, Potri.015G119300, Potri.015G071200, Potri.013G075900, Potri.015G069100, Potri.009G070000, Potri.008G043000, Potri.014G065000, Potri.014G088000, Potri.006G168500, Potri.012G011500, Potri.005G259100, Potri.005G018000, Potri.014G062700, Potri.008G135900,
Potri.T129900, Potri.010G019400, Potri.004G113700, Potri.006G034600, Potri.018G075800, Potri.016G101900, Potri.006G161700, Potri.014G145700, Potri.015G021200, Potri.005G036300, Potri.012G068300, Potri.003G133800, Potri.007G065700, Potri.016G063500, Potri.005G197800, Potri.005G026600, Potri.009G094200, Potri.010G192700, Potri.016G092500, Potri.012G100200, Potri.001G265600, Potri.018G119200

Regulon: Potri.011G056900 targets
